A KEGG organism pathway
Organism: Staphylococcus argenteus (Prokaryotes > Bacteria > Bacilli > Staphylococcus)
Derived from the reference map by orthology, which does not show that the pathway is active here.

[Interactions and regulation (reference wiring, genes placed by orthology)]
* blaZ inhibits beta-Lactam antibiotics.
* beta-Lactam antibiotics inhibits SAMSHR1132_10230 [pbpA], SAMSHR1132_12900 [mrcA], SAMSHR1132_13920 [pbp3] and SAMSHR1132_05890 [abcA].
* beta-Lactam antibiotics indirectly activates SAMSHR1132_08380 [oppA] group (SAMSHR1132_08380 [oppA], SAMSHR1132_08340 [oppB], SAMSHR1132_08350 [oppC], SAMSHR1132_08360 [oppD], SAMSHR1132_08370 [oppF]).
* beta-Lactam antibiotics activates blaR1 and SAMSHR1132_00330 [mecR1].
* blaR1 inhibits blaI.
* blaI represses expression of blaZ and SAMSHR1132_00320 [mecA].

[Genes]
* SAMSHR1132_08380: transport system extracellular binding lipoprotein [K15580]
* SAMSHR1132_08340: putative oligopeptide transport system permease protein [K15581]
* SAMSHR1132_08350: putative oligopeptide transport system permease protein [K15582]
* SAMSHR1132_08360: putative oligopeptide transport ATP-binding protein [K15583]
* SAMSHR1132_08370: putative oligopeptide transport ATP-binding protein [K10823]
* blaR1 (SAMSHR1132_p180): regulatory protein BlaR1 [K02172]
* blaI (SAMSHR1132_p170): beta-lactamase repressor protein BlaI [K02171]
* blaZ (SAMSHR1132_p190): beta-lactamase [K18766; EC 3.5.2.6]
* SAMSHR1132_00330: methicillin resistance protein MecR (fragment) [K02547]
* SAMSHR1132_00320: penicillin-binding protein 2 prime [K02545; EC 3.4.16.4]
* SAMSHR1132_05890: ABC transporter ATP-binding protein [K18104; EC 7.6.2.2]
* SAMSHR1132_10230: penicillin-binding protein 1 [K12552; EC 3.4.-.-]
* SAMSHR1132_13920: penicillin-binding protein PBP2B [K12553; EC 3.4.-.-]
* SAMSHR1132_12900: penicillin-binding protein 2 [K05366; EC 2.4.99.28, 3.4.16.4]

This pathway is beta-Lactam resistance - Staphylococcus argenteus.
KEGG pathway suh01501
Class: Human Diseases > Drug resistance: antimicrobial

[Modules complete in this genome]
* beta-Lactam resistance, Bla system (M00627)
